Pathway: Secondary bile acid biosynthesis - Paraburkholderia edwinii
KEGG pathway pew00121
Organism: Paraburkholderia edwinii (Prokaryotes > Bacteria > Betaproteobacteria > Paraburkholderia)
Derived from the reference map by orthology, which does not show that the pathway is active here.
Class: Metabolism > Lipid metabolism

The secondary bile acids are derived from the primary bile acids by the enzymatic action of intestinal bacteria through the process of deconjugation and dehydroxylation. The secondary bile acids in humans include deoxycholic acid and lithocholic acid, formed from the 7alpha-dehydroxylation of cholic acid and chenodeoxycholic acid, respectively.

Genes:
  KZJ38_25220: linear amide C-N hydrolase [K01442; EC 3.5.1.24]
